Organism: Stieleria varia. Proteins placed by automatic annotation (unreviewed entries).

Sub-pathway: (S)-dihydroorotate from bicarbonate
Step 1 of 3: carbamoyl-phosphate synthase (glutamine-hydrolyzing) (EC 6.3.5.5); glutaminase (EC 3.5.1.2). Genes: carA (Pla52n_33430, A0A5C6AQG4)
  hydrogencarbonate + L-glutamine + 2 ATP + H2O = carbamoyl phosphate + L-glutamate + 2 ADP + phosphate + 2 H(+) [RHEA:18633]
  L-glutamine + H2O = L-glutamate + NH4(+) [RHEA:15889]
Step 1 of 3: carbamoyl-phosphate synthase (glutamine-hydrolyzing) (EC 6.3.5.5); carbamoyl-phosphate synthase (ammonia) (EC 6.3.4.16). Genes: carB (Pla52n_66760, A0A5C5ZUN7)
  hydrogencarbonate + L-glutamine + 2 ATP + H2O = carbamoyl phosphate + L-glutamate + 2 ADP + phosphate + 2 H(+) [RHEA:18633]
  hydrogencarbonate + NH4(+) + 2 ATP = carbamoyl phosphate + 2 ADP + phosphate + 2 H(+) [RHEA:18029]
Step 2 of 3: aspartate carbamoyltransferase (EC 2.1.3.2). Genes: pyrB (Pla52n_04360, A0A5C6B7F1)
  carbamoyl phosphate + L-aspartate = N-carbamoyl-L-aspartate + phosphate + H(+) [RHEA:20013]

Sub-pathway: UMP from orotate
Step 1 of 2: orotate phosphoribosyltransferase (EC 2.4.2.10). Genes: pyrE (Pla52n_49340, A0A5C6AH80)
  orotidine 5'-phosphate + diphosphate = orotate + 5-phospho-alpha-D-ribose 1-diphosphate [RHEA:10380]
Step 2 of 2: orotidine-5'-phosphate decarboxylase (EC 4.1.1.23). Genes: pyrF (Pla52n_32760, A0A5C6AT23)
  orotidine 5'-phosphate + H(+) = UMP + CO2 [RHEA:11596]

Not placed at a step:
Member. Genes: pyrD_2 (Pla52n_59890, A0A5C6A182)
  (S)-dihydroorotate + A = orotate + AH2 [RHEA:18073]
Other members. Genes: Pla52n_70070 (A0A5C5ZKU7)

Pathway: UMP biosynthesis via de novo pathway (pyrimidine metabolism) in Stieleria varia.
